# Exopolysaccharide biosynthesis - Vagococcus lutrae
KEGG pathway vlu00543
Organism: Vagococcus lutrae (Prokaryotes > Bacteria > Bacilli > Vagococcus)
The steps and any description are KEGG's general ones. This genome's genes are matched to them by orthology.
Only part of this genome's gene assignments is listed here.
Class: Metabolism > Glycan biosynthesis and metabolism

Genes
cysE (M2919_07440): serine O-acetyltransferase [K00640; EC 2.3.1.30]
